Glycosylphosphatidylinositol-anchor biosynthesis in Eudyptes filholi

Class: Glycolipid biosynthesis. Proteins placed by automatic annotation (unreviewed entries).

Member: phosphatidylinositol N-acetylglucosaminyltransferase (EC 2.4.1.198). Genes: PIGA (FQV13_0003691, A0A8K0BHH0)
  a 1,2-diacyl-sn-glycero-3-phospho-(1D-myo-inositol) + UDP-N-acetyl-alpha-D-glucosamine = a 6-(N-acetyl-alpha-D-glucosaminyl)-1-(1,2-diacyl-sn-glycero-3-phospho)-1D-myo-inositol + UDP + H(+) [RHEA:14789]
Other members. Genes: PIGX (FQV13_0002779, A0A8K0B9N4), Pigf (FQV13_0014707, A0A8K0BAR1), Pigc (FQV13_0012058, A0A8K0BAR8), PIGP (FQV13_0008519, A0A8K0BFU7), Pigl (FQV13_0011367, A0A8K0BJL0), PIGO (FQV13_0012546, A0A8K0BJQ5), PIGS (FQV13_0011319, A0A8K0BJQ7), PIGK (FQV13_0005732, A0A8K0BL92), Pigv (FQV13_0011206, A0A8K0BP63), PIGH (FQV13_0000168, A0A8K0BU96), Pigu (FQV13_0005975, A0A8K0BX95), PIGW (FQV13_0011430, A0A8K0FLD7), PIGG (FQV13_0015027, A0A8K0FMR7), PIGM (FQV13_0000345, A0A8K0FNY2), PIGN (FQV13_0013476, A0A8K0FSP9)
